Target: TOR2A
Organism: Homo sapiens
Evidence: text mining, prediction, high-throughput screens or automatic expansion of pathway diagrams; not curated as such by hand
Identifier: Q8N2E6
Protein name: Prosalusin

Text-mined or predicted regulation:
- Transcription factors without a cited paper, each regulates transcription of TOR2A: CTCF [ENCODE-proximal, PAZAR, DoRothEA confidence D]; E2F4 [ARACNe-GTEx, PAZAR, DoRothEA confidence D]; ESR1, RAD21, SMC3 [ENCODE-proximal]; ETS1, FOXP1, STAT1 [PAZAR, DoRothEA confidence D]; FOXJ2 [ReMap, DoRothEA confidence D]

Intercellular roles and location: ecm, extracellular, intracellular, ligand, secreted